Pathway: beta-Lactam resistance - Pseudomonas brassicacearum subsp. brassicacearum NFM421
KEGG pathway pba01501
Organism: Pseudomonas brassicacearum subsp. brassicacearum NFM421 (Prokaryotes > Bacteria > other Gammaproteobacteria > Pseudomonas)
Genes are placed on KEGG's reference pathway by orthology. The organism may not use every step.
Class: Human Diseases > Drug resistance: antimicrobial

[Interactions and regulation (reference wiring, genes placed by orthology)]
* Colistin (INN)/Polymyxin B (INN) indirectly activates PSEBR_a3303 [parS].
* PSEBR_a3303 [parS] activates PSEBR_a3304 [parR] by phosphorylation.
* PSEBR_a3304 [parR] represses expression of PSEBR_a4450 [oprD]/PSEBR_a2536 [oprD].
* PSEBR_a4450 [oprD]/PSEBR_a2536 [oprD] activates beta-Lactam antibiotics.
* beta-Lactam antibiotics inhibits PSEBR_a421 [mrcA], PSEBR_a4964 [mrdA], PSEBR_a4627 [ftsI] and the complex of acriflavine resistance protein B group (acriflavine resistance protein B, PSEBR_a2037 [acrB], PSEBR_a4368 [acrB], PSEBR_a3650 [acrB], PSEBR_a2335 [acrB]) + PSEBR_a2036 [acrA] group (PSEBR_a2036 [acrA], PSEBR_a2336 [acrA], PSEBR_a1278 [acrA], PSEBR_a3651 [acrA], PSEBR_a4367 [acrA]) + Conserved hypothetical protein group (Conserved hypothetical protein, outer membrane protein precursor, PSEBR_a2038 [oprM], PSEBR_a3649 [oprM]).
* beta-Lactam antibiotics indirectly activates PSEBR_a1143 [ampG].
* PSEBR_a1143 [ampG] indirectly activates PSEBR_a1755 [nagZ].
* PSEBR_a1891 [ampC] inhibits beta-Lactam antibiotics.

[Genes]
* PSEBR_a4450: Putative outer membrane porin, OprD family [K18093; EC 3.4.21.-]
* PSEBR_a2536: putative porin [K18093; EC 3.4.21.-]
* PSEBR_a1143: Putative Beta-lactamase induction signal transducer AmpG [K08218]
* PSEBR_a1755: Beta-N-acetylhexosaminidase (beta-hexosaminidase); Glycoside Hydrolase, GH3 family [K01207; EC 3.2.1.52]
* PSEBR_a1891: beta-lactamase [K01467; EC 3.5.2.6]
* PSEBR_a3303: putative Histidine kinase, Classic [K18072; EC 2.7.13.3]
* PSEBR_a3304: putative Response regulator, OmpR family [K18073]
* PSEBR_a2036: acriflavine resistance protein A [K03585]
* PSEBR_a2336: acriflavine resistance protein A [K03585]
* PSEBR_a1278: acriflavine resistance protein A precursor, multidrug efflux system protein MdtE [K03585]
* PSEBR_a3651: Acriflavine resistance protein A [K03585]
* PSEBR_a4367: Putative HlyD family secretion protein [K03585]
* PSEBR_a2037: acriflavine resistance protein B [K18138]
* acriflavine resistance protein B (PSEBR_a1277): SecD_SecF Protein export membrane protein, The (Largely Gram-negative Bacterial) Hydrophobe/Amphiphile Efflux-1 (HAE1) Family [K18138]
* PSEBR_a4368: Putative multidrug efflux protein [K18138]
* PSEBR_a3650: Acriflavine resistance protein B [K18138]
* PSEBR_a2335: Acriflavine resistance protein B [K18138]
* PSEBR_a2038: putative transporter, outer membrane lipoprotein [K18139]
* PSEBR_a3649: Putative transporter, outer membrane lipoprotein [K18139]
* outer membrane protein precursor (PSEBR_a1276): efflux transporter, outer membrane factor (OMF) lipoprotein, NodT family [K18139]
* Conserved hypothetical protein (PSEBR_a511): putative outer membrane protein [K12340]
* PSEBR_a421: Penicillin-binding protein 1A [K05366; EC 2.4.99.28, 3.4.16.4]
* PSEBR_a4964: putative penicillin-binding protein [K05515; EC 3.4.16.4]
* PSEBR_a4627: Putative peptidoglycan glycosyltransferase [K03587; EC 3.4.16.4]
